Fructose and mannose metabolism in Enterococcus faecalis KB1
Subsystem of AGORA2 Enterococcus faecalis KB1, a genome-scale metabolic model of Enterococcus faecalis KB1, version 2.01. It holds 10 reactions and 9 genes.

1. D-Fructose 1-Phosphate D-Glyceraldehyde-3-Phosphate-Lyase (FBA2), EC 4.1.2.13
   D-Fructose 1-phosphate <-> Dihydroxyacetone phosphate + D-Glyceraldehyde  (cytosol)
   Genes: Enterococcus_faecalis_KB1__.RAST.CDS.1644

2. Rhamnulose-1-phosphate aldolase (RMPA), EC 4.1.2.19
   L-Rhamnulose 1-phosphate <-> Dihydroxyacetone phosphate + (S)-lactaldehyde  (cytosol)
   Genes: Enterococcus_faecalis_KB1__.RAST.CDS.1002

3. Hexokinase (D-Mannose:ATP) (HEX4), EC 2.7.1.1, 2.7.1.7
   ATP + D-Mannose -> ADP + H+ + D-Mannose 6-phosphate  (cytosol)

4. Mannose-6-Phosphate Isomerase (MAN6PI), EC 5.3.1.8
   D-Mannose 6-phosphate <-> D-Fructose 6-phosphate  (cytosol)
   Genes: Enterococcus_faecalis_KB1__.RAST.CDS.2746

5. mannitol-1-phosphate 5-dehydrogenase (M1PD), EC 1.1.1.17
   D-Mannitol 1-phosphate + NAD+ <-> D-Fructose 6-phosphate + H+ + NADH  (cytosol)
   Genes: Enterococcus_faecalis_KB1__.RAST.CDS.978

6. sorbitol-6-phosphate dehydrogenase (SBTPD), EC 1.1.1.140
   NAD+ + D-Sorbitol 6-phosphate <-> D-Fructose 6-phosphate + H+ + NADH  (cytosol)
   Genes: Enterococcus_faecalis_KB1__.RAST.CDS.345

7. Phosphomannomutase (PMANM), EC 5.4.2.8
   D-Mannose 1-phosphate <-> D-Mannose 6-phosphate  (cytosol)
   Genes: Enterococcus_faecalis_KB1__.RAST.CDS.2502

8. Hexokinase (D-Fructose:ATP) (HEX7), EC 2.7.1.1, 2.7.1.4
   ATP + D-Fructose -> ADP + D-Fructose 6-phosphate + H+  (cytosol)
   Genes: Enterococcus_faecalis_KB1__.RAST.CDS.1655

9. L-rhamnose isomerase (RMI), EC 5.3.1.14
   L-Rhamnose <-> L-Rhamnulose  (cytosol)
   Genes: Enterococcus_faecalis_KB1__.RAST.CDS.1001

10. rhamnulokinase (RMK), EC 2.7.1.5
   ATP + L-Rhamnulose -> ADP + H+ + L-Rhamnulose 1-phosphate  (cytosol)
   Genes: Enterococcus_faecalis_KB1__.RAST.CDS.1000

Genes: Enterococcus_faecalis_KB1__.RAST.CDS.1644, Enterococcus_faecalis_KB1__.RAST.CDS.1655, Enterococcus_faecalis_KB1__.RAST.CDS.978, Enterococcus_faecalis_KB1__.RAST.CDS.2746, Enterococcus_faecalis_KB1__.RAST.CDS.2502, Enterococcus_faecalis_KB1__.RAST.CDS.1001, Enterococcus_faecalis_KB1__.RAST.CDS.1000, Enterococcus_faecalis_KB1__.RAST.CDS.1002, Enterococcus_faecalis_KB1__.RAST.CDS.345